MapMan bin: RNA biosynthesis > RNA polymerase II-dependent transcription > pre-initiation complex > TFIIh basal transcription factor complex
Species: Galdieria sulphuraria
Database: MapMan bin assignment (Mercator4 X4, Ensembl Plants 39)
Identifier: 15.3.2.6
Parent bin: RNA biosynthesis > RNA polymerase II-dependent transcription > pre-initiation complex
Child terms with annotated genes: RNA biosynthesis > RNA polymerase II-dependent transcription > pre-initiation complex > TFIIh basal transcription factor complex > XPD-type subunit (2); RNA biosynthesis > RNA polymerase II-dependent transcription > pre-initiation complex > TFIIh basal transcription factor complex > SSL1-type subunit (1); RNA biosynthesis > RNA polymerase II-dependent transcription > pre-initiation complex > TFIIh basal transcription factor complex > SSL2/XPB-type subunit (1); RNA biosynthesis > RNA polymerase II-dependent transcription > pre-initiation complex > TFIIh basal transcription factor complex > TFB1-type subunit (1); RNA biosynthesis > RNA polymerase II-dependent transcription > pre-initiation complex > TFIIh basal transcription factor complex > TFB2-type subunit (1); RNA biosynthesis > RNA polymerase II-dependent transcription > pre-initiation complex > TFIIh basal transcription factor complex > TFB3-type subunit (1); RNA biosynthesis > RNA polymerase II-dependent transcription > pre-initiation complex > TFIIh basal transcription factor complex > TFB4-type subunit (1); RNA biosynthesis > RNA polymerase II-dependent transcription > pre-initiation complex > TFIIh basal transcription factor complex > TFB5-type subunit (1)

RNA biosynthesis > RNA polymerase II-dependent transcription > pre-initiation complex > TFIIh basal transcription factor complex > XPD-type subunit (2):
Gasu_49010, Gasu_31270

RNA biosynthesis > RNA polymerase II-dependent transcription > pre-initiation complex > TFIIh basal transcription factor complex > SSL1-type subunit (1):
- Gasu_15380 (transcription initiation factor TFIIH subunit H2)

RNA biosynthesis > RNA polymerase II-dependent transcription > pre-initiation complex > TFIIh basal transcription factor complex > SSL2/XPB-type subunit (1):
Gasu_19890

RNA biosynthesis > RNA polymerase II-dependent transcription > pre-initiation complex > TFIIh basal transcription factor complex > TFB1-type subunit (1):
- Gasu_43640 (transcription initiation factor TFIIH subunit H1)

RNA biosynthesis > RNA polymerase II-dependent transcription > pre-initiation complex > TFIIh basal transcription factor complex > TFB2-type subunit (1):
Gasu_13450

RNA biosynthesis > RNA polymerase II-dependent transcription > pre-initiation complex > TFIIh basal transcription factor complex > TFB3-type subunit (1):
Gasu_56400

RNA biosynthesis > RNA polymerase II-dependent transcription > pre-initiation complex > TFIIh basal transcription factor complex > TFB4-type subunit (1):
- Gasu_50800 (transcription initiation factor TFIIH subunit H3)

RNA biosynthesis > RNA polymerase II-dependent transcription > pre-initiation complex > TFIIh basal transcription factor complex > TFB5-type subunit (1):
Gasu_48900
